A KEGG organism pathway
Organism: Parasalinivibrio latis (Prokaryotes > Bacteria > other Gammaproteobacteria > Parasalinivibrio)
Projected from a reference pathway through KEGG orthologs, so not all of it need apply to this organism.
Only part of this genome's gene assignments is listed here.

## Reaction sequence 1 (genes listed for only part of it)
(1) D-Galactose <=> alpha-D-Galactose (R10619, EC 5.1.3.3). Catalysed by aldose 1-epimerase: galM (NF212_19950).
(2) alpha-D-Galactose => alpha-D-Galactose 1-phosphate. ATP + alpha-D-Galactose <=> ADP + alpha-D-Galactose 1-phosphate (R01092, EC 2.7.1.6). Catalysed by galactokinase: galK (NF212_19955).
(3) alpha-D-Galactose 1-phosphate + UDP-glucose <=> UDP-alpha-D-galactose + D-Glucose 1-phosphate. Reaction R00955.
(4) UDP-alpha-D-galactose <=> UDP-glucose. UDP-glucose <=> UDP-alpha-D-galactose (R00291, EC 5.1.3.2). Catalysed by UDP-glucose 4-epimerase: galE (NF212_19965), galE (NF212_24040).

## Further reactions
- D-Tagatose 6-phosphate <=> D-Tagatose 1,6-bisphosphate. D-Tagatose 6-phosphate + ATP <=> D-Tagatose 1,6-bisphosphate + ADP (R03236, EC 2.7.1.11). Catalysed by 6-phosphofructokinase 1: pfkA (NF212_00835).
- D-Tagatose 6-phosphate <=> D-Tagatose 1,6-bisphosphate. CTP + D-Tagatose 6-phosphate <=> CDP + D-Tagatose 1,6-bisphosphate (R03237, EC 2.7.1.11). Catalysed by 6-phosphofructokinase 1: pfkA.
- D-Tagatose 6-phosphate <=> D-Tagatose 1,6-bisphosphate. UTP + D-Tagatose 6-phosphate <=> UDP + D-Tagatose 1,6-bisphosphate (R03238, EC 2.7.1.11). Catalysed by 6-phosphofructokinase 1: pfkA.
- D-Tagatose 6-phosphate <=> D-Tagatose 1,6-bisphosphate. ITP + D-Tagatose 6-phosphate <=> IDP + D-Tagatose 1,6-bisphosphate (R03239, EC 2.7.1.11). Catalysed by 6-phosphofructokinase 1: pfkA.
- Lactose => alpha-D-Glucose + D-Galactose. Lactose + H2O <=> alpha-D-Glucose + D-Galactose (R01678, EC 3.2.1.23). Catalysed by beta-galactosidase: NF212_09635; evolved beta-galactosidase subunit alpha: ebgA (NF212_20845).
- Galactan => D-Galactose. Galactan + H2O <=> D-Galactose + Galactan (R01105, EC 3.2.1.23). Catalysed by beta-galactosidase: NF212_09635.
- D-Glucose 1-phosphate <=> UDP-glucose. UTP + D-Glucose 1-phosphate <=> Diphosphate + UDP-glucose (R00289, EC 2.7.7.9). Catalysed by UTP--glucose-1-phosphate uridylyltransferase: galU (NF212_01675), galU (NF212_12700).
- D-Glucose 1-phosphate <=> alpha-D-Glucose 6-phosphate (R00959, EC 5.4.2.2). Catalysed by phosphoglucomutase: pgm (NF212_12050).
- N-Acetyl-D-galactosamine => N-Acetyl-D-galactosamine 6-phosphate. N-Acetyl-D-galactosamine + Protein N(pi)-phospho-L-histidine <=> N-Acetyl-D-galactosamine 6-phosphate + Protein histidine (R08366, EC 2.7.1.-). Catalysed by N-acetylgalactosamine PTS system EIIA component: agaF (NF212_12480); N-acetylgalactosamine PTS system EIIB component: agaV (NF212_12495); N-acetylgalactosamine PTS system EIIC component: agaW (NF212_12490); N-acetylgalactosamine PTS system EIID component: agaE (NF212_12485).
- N-Acetyl-D-galactosamine 6-phosphate => D-Galactosamine 6-phosphate. N-Acetyl-D-galactosamine 6-phosphate + H2O <=> D-Galactosamine 6-phosphate + Acetate (R05168, EC 3.5.1.-). Catalysed by N-acetylgalactosamine-6-phosphate deacetylase: nagA (NF212_12475).
- D-Galactosamine => D-Galactosamine 6-phosphate. D-Galactosamine + Protein N(pi)-phospho-L-histidine <=> D-Galactosamine 6-phosphate + Protein histidine (R08367, EC 2.7.1.-). Catalysed by N-acetylgalactosamine PTS system EIIA component: agaF.

This pathway is Galactose metabolism - Parasalinivibrio latis.
KEGG pathway plas00052
Class: Metabolism > Carbohydrate metabolism

## Modules complete in this genome
- Galactose degradation, Leloir pathway, galactose => alpha-D-glucose-1P (M00632)
- UDP-Gal biosynthesis, Gal => UDP-Gal (M00554)
